octanoyl-[acyl-carrier protein] biosynthesis (mitochondria, yeast) in Minicystis rosea
Subsystem of Minicystis-rosea (paromita98/RECONSTRUCTION-OF-GENOME-SCALE-METABOLIC-MODEL), a genome-scale metabolic model of Minicystis rosea. It holds 47 reactions and 12 genes.

- (R)-3-Hydroxybutanoyl-[acyl-carrier protein] → H2O + But-2-enoyl-[acyl-carrier protein] in the cytosol. (3R)-3-Hydroxybutanoyl-[acyl-carrier-protein] hydro-lyase (EC 4.2.1.59, 4.2.1.58, 4.2.1.60, 4.2.1.61), no gene assigned.
- (R)-3-Hydroxyacyl-[acyl-carrier protein] ⇌ H2O + But-2-enoyl-[acyl-carrier protein] in the cytosol. 3-hydroxyacyl-[acyl-carrier-protein] dehydratase (n-C4:0) (EC 4.2.1.59, 4.2.1.58, 4.2.1.60, 4.2.1.61), no gene assigned.
- D-3-Hydroxyhexanoyl-[acp] ⇌ H2O + (2E)-Hexenoyl-[acp] in the cytosol. (3R)-3-Hydroxybutanoyl-[acyl-carrier-protein] hydro-lyase (EC 2.3.1.86), encoded by NZ_CP016211_1_13304001_13305551 or NZ_CP016211_1_13551650_13550145 or NZ_CP016211_1_3178756_3177104 or NZ_CP016211_1_5282130_5280631 or NZ_CP016211_1_8035431_8036960 or NZ_CP016211_1_8438867_8440465 or NZ_CP016211_1_9373393_9375018.
- H+ + NADPH + (2E)-Hexenoyl-[acp] → NADP + Hexanoyl-ACP in the cytosol. Hexanoyl-[acyl-carrier protein]:oxoacyl- and enoyl-reducing and thioester-hydrolysing) (EC 2.3.1.86, 2.3.1.85), encoded by NZ_CP016211_1_13304001_13305551 or NZ_CP016211_1_13551650_13550145 or NZ_CP016211_1_3178756_3177104 or NZ_CP016211_1_5282130_5280631 or NZ_CP016211_1_8035431_8036960 or NZ_CP016211_1_8438867_8440465 or NZ_CP016211_1_9373393_9375018.
- H+ + Hexanoyl-ACP + Malonyl-acyl-carrierprotein- → CO2 + 3-oxooctanoyl-acp + ACP in the cytosol. hexanoyl-[acyl-carrier protein]:malonyl-[acyl-carrier-protein] C-acyltransferase (decarboxylating) (EC 2.3.1.86), encoded by NZ_CP016211_1_13304001_13305551 or NZ_CP016211_1_13551650_13550145 or NZ_CP016211_1_13983376_13982402 or NZ_CP016211_1_3178756_3177104 or NZ_CP016211_1_3443720_3442746 or NZ_CP016211_1_5282130_5280631 or NZ_CP016211_1_5654920_5653655 or NZ_CP016211_1_5961538_5960567 or NZ_CP016211_1_8035431_8036960 or NZ_CP016211_1_8438867_8440465 or NZ_CP016211_1_9373393_9375018.
- NADP + (R)-3-Hydroxyoctanoyl-[acyl-carrier protein] ⇌ H+ + NADPH + 3-oxooctanoyl-acp in the cytosol. (3R)-3-Hydroxyoctanoyl-[acyl-carrier-protein]:NADP+ oxidoreductase (EC 2.3.1.86), encoded by NZ_CP016211_1_13304001_13305551 or NZ_CP016211_1_13551650_13550145 or NZ_CP016211_1_3178756_3177104 or NZ_CP016211_1_3427563_3426823 or NZ_CP016211_1_5282130_5280631 or NZ_CP016211_1_8035431_8036960 or NZ_CP016211_1_8438867_8440465 or NZ_CP016211_1_9373393_9375018.
- R-3-hydroxypalmitoyl-acyl-carrierprotein- ⇌ H2O + (2E)-Hexadecenoyl-[acp] in the cytosol. (3R)-3-Hydroxypalmitoyl-[acyl-carrier-protein] hydro-lyase (EC 2.3.1.86), encoded by NZ_CP016211_1_13304001_13305551 or NZ_CP016211_1_13551650_13550145 or NZ_CP016211_1_3178756_3177104 or NZ_CP016211_1_5282130_5280631 or NZ_CP016211_1_8035431_8036960 or NZ_CP016211_1_8438867_8440465 or NZ_CP016211_1_9373393_9375018.
- H+ + NADPH + (2E)-Hexadecenoyl-[acp] ⇌ NADP + Palmitoyl-ACP in the cytosol. trans hexadecenoyl-[acp] reductase (NADPH, B-specific) (EC 1.3.1.10, 1.3.1.104, 1.3.1.39), no gene assigned.
- H+ + Malonyl-acyl-carrierprotein- + Palmitoyl-ACP → CO2 + ACP + 3-Oxooctadecanoyl-[acyl-carrier protein] in the cytosol. 3-oxoacyl-[acyl-carrier-protein] synthase (n-C18:0) (EC 2.3.1.179, 2.3.1.41), encoded by NZ_CP016211_1_5654920_5653655.
- H+ + NADPH + 3-Oxooctadecanoyl-[acyl-carrier protein] ⇌ NADP + R-3-Hydroxyoctadecanoyl-acyl-carrierprotein- in the cytosol. 3-oxoacyl-[acyl-carrier-protein] reductase (n-C18:0) (EC 1.1.1.100), encoded by NZ_CP016211_1_3427563_3426823.
- R-3-Hydroxyoctadecanoyl-acyl-carrierprotein- → H2O + trans-octadec-2-enoyl-[acyl-carrier protein] in the cytosol. 3-hydroxyacyl-[acyl-carrier-protein] dehydratase (n-C18:0) (EC 4.2.1.59, 4.2.1.58, 4.2.1.60, 4.2.1.61), no gene assigned.
- (R)-3-Hydroxyoctanoyl-[acyl-carrier protein] → H2O + (2E)-Octenoyl-[acp] in the cytosol. (3R)-3-Hydroxybutanoyl-[acyl-carrier-protein] hydro-lyase (EC 2.3.1.86), encoded by NZ_CP016211_1_13304001_13305551 or NZ_CP016211_1_13551650_13550145 or NZ_CP016211_1_3178756_3177104 or NZ_CP016211_1_5282130_5280631 or NZ_CP016211_1_8035431_8036960 or NZ_CP016211_1_8438867_8440465 or NZ_CP016211_1_9373393_9375018.
- H+ + NADPH + (2E)-Octenoyl-[acp] → NADP + Octanoyl-ACP in the cytosol. Octanoyl-[acyl-carrier protein]:malonyl-CoA C-acyltransferase(decarboxylating, oxoacyl- and enoyl-reducing and thioester-hydrolysing) (EC 2.3.1.86, 2.3.1.85), encoded by NZ_CP016211_1_13304001_13305551 or NZ_CP016211_1_13551650_13550145 or NZ_CP016211_1_3178756_3177104 or NZ_CP016211_1_5282130_5280631 or NZ_CP016211_1_8035431_8036960 or NZ_CP016211_1_8438867_8440465 or NZ_CP016211_1_9373393_9375018.
- H+ + Octanoyl-ACP + Malonyl-acyl-carrierprotein- → CO2 + 3-oxodecanoyl-acp + ACP in the cytosol. Octanoyl-[acyl-carrier protein]:malonyl-[acyl-carrier-protein] C-acyltransferase (decarboxylating) (EC 2.3.1.86), encoded by NZ_CP016211_1_13304001_13305551 or NZ_CP016211_1_13551650_13550145 or NZ_CP016211_1_13983376_13982402 or NZ_CP016211_1_3178756_3177104 or NZ_CP016211_1_3443720_3442746 or NZ_CP016211_1_5282130_5280631 or NZ_CP016211_1_5654920_5653655 or NZ_CP016211_1_5961538_5960567 or NZ_CP016211_1_8035431_8036960 or NZ_CP016211_1_8438867_8440465 or NZ_CP016211_1_9373393_9375018.
- H+ + NADPH + 3-oxodecanoyl-acp → NADP + (R)-3-Hydroxydecanoyl-[acyl-carrier protein] in the cytosol. (3R)-3-Hydroxydecanoyl-[acyl-carrier-protein]:NADP+ oxidoreductase (EC 2.3.1.86), encoded by NZ_CP016211_1_13304001_13305551 or NZ_CP016211_1_13551650_13550145 or NZ_CP016211_1_3178756_3177104 or NZ_CP016211_1_3427563_3426823 or NZ_CP016211_1_5282130_5280631 or NZ_CP016211_1_8035431_8036960 or NZ_CP016211_1_8438867_8440465 or NZ_CP016211_1_9373393_9375018.
- (R)-3-Hydroxydecanoyl-[acyl-carrier protein] ⇌ H2O + (2E)-Decenoyl-[acp] in the cytosol. (3R)-3-Hydroxybutanoyl-[acyl-carrier-protein] hydro-lyase (EC 2.3.1.86), encoded by NZ_CP016211_1_13304001_13305551 or NZ_CP016211_1_13551650_13550145 or NZ_CP016211_1_3178756_3177104 or NZ_CP016211_1_5282130_5280631 or NZ_CP016211_1_8035431_8036960 or NZ_CP016211_1_8438867_8440465 or NZ_CP016211_1_9373393_9375018.
- HMA ⇌ H2O + (2E)-Tetradecenoyl-[acp] in the cytosol. (3R)-3-Hydroxypalmitoyl-[acyl-carrier-protein] hydro-lyase (EC 2.3.1.86), encoded by NZ_CP016211_1_13304001_13305551 or NZ_CP016211_1_13551650_13550145 or NZ_CP016211_1_3178756_3177104 or NZ_CP016211_1_5282130_5280631 or NZ_CP016211_1_8035431_8036960 or NZ_CP016211_1_8438867_8440465 or NZ_CP016211_1_9373393_9375018.
- NADP + R-3-hydroxypalmitoyl-acyl-carrierprotein- ⇌ H+ + NADPH + 3-oxohexadecanoyl-acp in the cytosol. (3R)-3-Hydroxypalmitoyl-[acyl-carrier-protein]:NADP+ oxidoreductase (EC 2.3.1.86), encoded by NZ_CP016211_1_13304001_13305551 or NZ_CP016211_1_13551650_13550145 or NZ_CP016211_1_3178756_3177104 or NZ_CP016211_1_3427563_3426823 or NZ_CP016211_1_5282130_5280631 or NZ_CP016211_1_8035431_8036960 or NZ_CP016211_1_8438867_8440465 or NZ_CP016211_1_9373393_9375018.
- NADP + D-3-Hydroxyhexanoyl-[acp] ⇌ H+ + NADPH + 3-Oxohexanoyl-[acp] in the cytosol. (3R)-3-Hydroxyhexanoyl-[acyl-carrier-protein]:NADP+ oxidoreductase (EC 2.3.1.86), encoded by NZ_CP016211_1_13304001_13305551 or NZ_CP016211_1_13551650_13550145 or NZ_CP016211_1_3178756_3177104 or NZ_CP016211_1_3427563_3426823 or NZ_CP016211_1_5282130_5280631 or NZ_CP016211_1_8035431_8036960 or NZ_CP016211_1_8438867_8440465 or NZ_CP016211_1_9373393_9375018.
- NADP + (R)-3-Hydroxybutanoyl-[acyl-carrier protein] ⇌ H+ + NADPH + Acetoacetyl-ACP in the cytosol. (3R)-3-Hydroxybutanoyl-[acyl-carrier protein]:NADP+ oxidoreductase (EC 2.3.1.86), encoded by NZ_CP016211_1_13304001_13305551 or NZ_CP016211_1_13551650_13550145 or NZ_CP016211_1_3178756_3177104 or NZ_CP016211_1_3427563_3426823 or NZ_CP016211_1_5282130_5280631 or NZ_CP016211_1_8035431_8036960 or NZ_CP016211_1_8438867_8440465 or NZ_CP016211_1_9373393_9375018.
- NADP + D-3-Hydroxydodecanoyl-[acp] ⇌ H+ + NADPH + 3-oxododecanoyl-acp in the cytosol. (3R)-3-Hydroxydodecanoyl-[acyl-carrier-protein]:NADP+ oxidoreductase (EC 2.3.1.86), encoded by NZ_CP016211_1_13304001_13305551 or NZ_CP016211_1_13551650_13550145 or NZ_CP016211_1_3178756_3177104 or NZ_CP016211_1_3427563_3426823 or NZ_CP016211_1_5282130_5280631 or NZ_CP016211_1_8035431_8036960 or NZ_CP016211_1_8438867_8440465 or NZ_CP016211_1_9373393_9375018.
- NADP + HMA ⇌ H+ + NADPH + 3-oxotetradecanoyl-acp in the cytosol. (3R)-3-Hydroxytetradecanoyl-[acyl-carrier-protein]:NADP+ oxidoreductase (EC 2.3.1.86), encoded by NZ_CP016211_1_13304001_13305551 or NZ_CP016211_1_13551650_13550145 or NZ_CP016211_1_3178756_3177104 or NZ_CP016211_1_3427563_3426823 or NZ_CP016211_1_5282130_5280631 or NZ_CP016211_1_8035431_8036960 or NZ_CP016211_1_8438867_8440465 or NZ_CP016211_1_9373393_9375018.
- H+ + Myristoyl-ACP + Malonyl-acyl-carrierprotein- → CO2 + 3-oxohexadecanoyl-acp + ACP in the cytosol. Tetradecanoyl-[acyl-carrier protein]:malonyl-[acyl-carrier-protein] C-acyltransferase (decarboxylating) (EC 2.3.1.86), encoded by NZ_CP016211_1_13304001_13305551 or NZ_CP016211_1_13551650_13550145 or NZ_CP016211_1_13983376_13982402 or NZ_CP016211_1_3178756_3177104 or NZ_CP016211_1_3443720_3442746 or NZ_CP016211_1_5282130_5280631 or NZ_CP016211_1_5654920_5653655 or NZ_CP016211_1_5961538_5960567 or NZ_CP016211_1_8035431_8036960 or NZ_CP016211_1_8438867_8440465 or NZ_CP016211_1_9373393_9375018.
- H+ + Butyryl-ACP + Malonyl-acyl-carrierprotein- → CO2 + 3-Oxohexanoyl-[acp] + ACP in the cytosol. butyryl-[acyl-carrier protein]:malonyl-[acyl-carrier-protein] C-acyltransferase (decarboxylating) (EC 2.3.1.86), encoded by NZ_CP016211_1_13304001_13305551 or NZ_CP016211_1_13551650_13550145 or NZ_CP016211_1_13983376_13982402 or NZ_CP016211_1_3178756_3177104 or NZ_CP016211_1_3443720_3442746 or NZ_CP016211_1_5282130_5280631 or NZ_CP016211_1_5654920_5653655 or NZ_CP016211_1_5961538_5960567 or NZ_CP016211_1_8035431_8036960 or NZ_CP016211_1_8438867_8440465 or NZ_CP016211_1_9373393_9375018.
- H+ + Malonyl-acyl-carrierprotein- + Acetyl-ACP → CO2 + Acetoacetyl-ACP + ACP in the cytosol. Acyl-[acyl-carrier-protein]:malonyl-[acyl-carrier-protein] C-acyltransferase (decarboxylating) (EC 2.3.1.86), encoded by NZ_CP016211_1_13304001_13305551 or NZ_CP016211_1_13551650_13550145 or NZ_CP016211_1_13983376_13982402 or NZ_CP016211_1_3178756_3177104 or NZ_CP016211_1_3443720_3442746 or NZ_CP016211_1_5282130_5280631 or NZ_CP016211_1_5654920_5653655 or NZ_CP016211_1_5961538_5960567 or NZ_CP016211_1_8035431_8036960 or NZ_CP016211_1_8438867_8440465 or NZ_CP016211_1_9373393_9375018.
- H+ + Decanoyl-ACP + Malonyl-acyl-carrierprotein- → CO2 + 3-oxododecanoyl-acp + ACP in the cytosol. Decanoyl-[acyl-carrier protein]:malonyl-[acyl-carrier-protein] C-acyltransferase (decarboxylating) (EC 2.3.1.86), encoded by NZ_CP016211_1_13304001_13305551 or NZ_CP016211_1_13551650_13550145 or NZ_CP016211_1_13983376_13982402 or NZ_CP016211_1_3178756_3177104 or NZ_CP016211_1_3443720_3442746 or NZ_CP016211_1_5282130_5280631 or NZ_CP016211_1_5654920_5653655 or NZ_CP016211_1_5961538_5960567 or NZ_CP016211_1_8035431_8036960 or NZ_CP016211_1_8438867_8440465 or NZ_CP016211_1_9373393_9375018.
- H+ + NADPH + (2E)-Dodecenoyl-[acp] → NADP + Dodecanoyl-ACP in the cytosol. Dodecanoyl-[acyl-carrier protein]: malonyl-CoA C-acyltransferase(decarboxylating, oxoacyl- and enoyl-reducing and thioester-hydrolysing) (EC 2.3.1.86, 2.3.1.85), encoded by NZ_CP016211_1_13304001_13305551 or NZ_CP016211_1_13551650_13550145 or NZ_CP016211_1_3178756_3177104 or NZ_CP016211_1_5282130_5280631 or NZ_CP016211_1_8035431_8036960 or NZ_CP016211_1_8438867_8440465 or NZ_CP016211_1_9373393_9375018.
- H+ + Dodecanoyl-ACP + Malonyl-acyl-carrierprotein- → CO2 + 3-oxotetradecanoyl-acp + ACP in the cytosol. dodecanoyl-[acyl-carrier-protein]:malonyl-[acyl-carrier-protein] C-acyltransferase (decarboxylating) (EC 2.3.1.86), encoded by NZ_CP016211_1_13304001_13305551 or NZ_CP016211_1_13551650_13550145 or NZ_CP016211_1_13983376_13982402 or NZ_CP016211_1_3178756_3177104 or NZ_CP016211_1_3443720_3442746 or NZ_CP016211_1_5282130_5280631 or NZ_CP016211_1_5654920_5653655 or NZ_CP016211_1_5961538_5960567 or NZ_CP016211_1_8035431_8036960 or NZ_CP016211_1_8438867_8440465 or NZ_CP016211_1_9373393_9375018.
- H+ + NADPH + trans-2,3-Dehydroacyl-[acyl-carrier protein] → NADP + Acyl-[acyl-carrier protein] in the cytosol. Acyl-[acyl-carrier protein]:NADP+ oxidoreductase (A-specific) (EC 1.3.1.10, 1.3.1.104, 1.3.1.39), no gene assigned.
- R-3-hydroxypalmitoyl-acyl-carrierprotein- ⇌ H2O + 2-Hexadecenoyl-[acyl-carrier protein] in the cytosol. (3R)-3-Hydroxypalmitoyl-[acyl-carrier protein] hydro-lyase (EC 4.2.1.59, 4.2.1.58, 4.2.1.60, 4.2.1.61), no gene assigned.
- H+ + Malonyl-acyl-carrierprotein- + cis-dec-3-enoyl-[acyl-carrier protein] → CO2 + ACP + 3-oxo-cis-dodec-5-enoyl-[acyl-carrier protein] in the cytosol. 3-oxoacyl-[acyl-carrier-protein] synthase (n-C12:1) (EC 2.3.1.179, 2.3.1.41), encoded by NZ_CP016211_1_5654920_5653655.
- H+ + NADPH + 3-oxo-cis-dodec-5-enoyl-[acyl-carrier protein] ⇌ NADP + (R)-3-hydroxy-cis-dodec-5-enoyl-[acyl-carrier protein] in the cytosol. 3-oxoacyl-[acyl-carrier-protein] reductase (n-C12:1) (EC 1.1.1.100), encoded by NZ_CP016211_1_3427563_3426823.
- (R)-3-hydroxy-cis-dodec-5-enoyl-[acyl-carrier protein] → H2O + trans-3-cis-5-dodecenoyl-[acyl-carrier protein] in the cytosol. 3-hydroxyacyl-[acyl-carrier-protein] dehydratase (n-C12:1) (EC 4.2.1.59, 4.2.1.58, 4.2.1.60, 4.2.1.61), no gene assigned.
- H+ + Malonyl-acyl-carrierprotein- + cis-dodec-5-enoyl-[acyl-carrier protein] → CO2 + ACP + 3-oxo-cis-myristol-7-eoyl-[acyl-carrier protein] in the cytosol. 3-oxoacyl-[acyl-carrier-protein] synthase (n-C14:1) (EC 2.3.1.179, 2.3.1.41), encoded by NZ_CP016211_1_5654920_5653655.
- H+ + NADPH + 3-oxo-cis-myristol-7-eoyl-[acyl-carrier protein] ⇌ NADP + (R)-3-hydroxy-cis-myristol-7-eoyl-[acyl-carrier protein] in the cytosol. 3-oxoacyl-[acyl-carrier-protein] reductase (n-C14:1) (EC 1.1.1.100), encoded by NZ_CP016211_1_3427563_3426823.
- (R)-3-hydroxy-cis-myristol-7-eoyl-[acyl-carrier protein] → H2O + trans-3-cis-7-myristoleoyl-[acyl-carrier protein] in the cytosol. 3-hydroxyacyl-[acyl-carrier-protein] dehydratase (n-C14:1) (EC 4.2.1.59, 4.2.1.58, 4.2.1.60, 4.2.1.61), no gene assigned.
- H+ + Malonyl-acyl-carrierprotein- + Tetradecenoyl-ACP → CO2 + ACP + 3-oxo-cis-palm-9-eoyl-[acyl-carrier protein] in the cytosol. 3-oxoacyl-[acyl-carrier-protein] synthase (n-C16:1) (EC 2.3.1.179, 2.3.1.41), encoded by NZ_CP016211_1_5654920_5653655.
- H+ + NADPH + 3-oxo-cis-palm-9-eoyl-[acyl-carrier protein] ⇌ NADP + (R)-3-hydroxy-cis-palm-9-eoyl-[acyl-carrier protein] in the cytosol. 3-oxoacyl-[acyl-carrier-protein] reductase (n-C16:1) (EC 1.1.1.100), encoded by NZ_CP016211_1_3427563_3426823.
- (R)-3-hydroxy-cis-palm-9-eoyl-[acyl-carrier protein] → H2O + trans-3-cis-9-palmitoleoyl-[acyl-carrier protein] in the cytosol. 3-hydroxyacyl-[acyl-carrier-protein] dehydratase (n-C16:1) (EC 4.2.1.59, 4.2.1.58, 4.2.1.60, 4.2.1.61), no gene assigned.
- H+ + Malonyl-acyl-carrierprotein- + Hexadecenoyl-ACP → CO2 + ACP + 3-oxo-cis-vacc-11-enoyl-[acyl-carrier protein] in the cytosol. 3-oxoacyl-[acyl-carrier-protein] synthase (n-C18:1) (EC 2.3.1.179, 2.3.1.41), encoded by NZ_CP016211_1_5654920_5653655.
- H+ + NADPH + 3-oxo-cis-vacc-11-enoyl-[acyl-carrier protein] ⇌ NADP + (R)-3-hydroxy-cis-vacc-11-enoyl-[acyl-carrier protein] in the cytosol. 3-oxoacyl-[acyl-carrier-protein] reductase (n-C18:1) (EC 1.1.1.100), encoded by NZ_CP016211_1_3427563_3426823.
- (R)-3-hydroxy-cis-vacc-11-enoyl-[acyl-carrier protein] → H2O + trans-3-cis-11-vacceoyl-[acyl-carrier protein] in the cytosol. 3-hydroxyacyl-[acyl-carrier-protein] dehydratase (n-C18:1) (EC 4.2.1.59, 4.2.1.58, 4.2.1.60, 4.2.1.61), no gene assigned.
- 12 H+ + 8 NADPH + 4 Malonyl-acyl-carrierprotein- + Iso-C6:0 ACP → 4 CO2 + 4 H2O + 8 NADP + 4 ACP + Iso-C14:0 ACP in the cytosol. b-ketoacyl synthetase (Iso-C14:0) (EC 2.3.1.179, 2.3.1.41), encoded by NZ_CP016211_1_5654920_5653655.
- 12 H+ + 8 NADPH + 4 Malonyl-acyl-carrierprotein- + Iso-C7:0 ACP → 4 CO2 + 4 H2O + 8 NADP + 4 ACP + iso-C15:0 ACP in the cytosol. b-ketoacyl synthetase (Iso-C15:0) (EC 2.3.1.179, 2.3.1.41), encoded by NZ_CP016211_1_5654920_5653655.
- 15 H+ + 10 NADPH + 5 Malonyl-acyl-carrierprotein- + Fatty Acid (n-C5:0 ACP) → 5 CO2 + 5 H2O + 10 NADP + 5 ACP + pentadecanoyl-ACP (n-C15:0ACP) in the cytosol. b-ketoacyl synthetase (C15:0) (EC 2.3.1.179, 2.3.1.41), encoded by NZ_CP016211_1_5654920_5653655.
- 15 H+ + 10 NADPH + 5 Malonyl-acyl-carrierprotein- + Iso-C6:0 ACP → 5 CO2 + 5 H2O + 10 NADP + 5 ACP + Iso-C16:0 ACP in the cytosol. b-ketoacyl synthetase (Iso-C16:0) (EC 2.3.1.179, 2.3.1.41), encoded by NZ_CP016211_1_5654920_5653655.
- 18 H+ + 12 NADPH + 6 Malonyl-acyl-carrierprotein- + Fatty Acid (n-C5:0 ACP) → 6 CO2 + 6 H2O + 12 NADP + 6 ACP + heptadecanoyl-ACP (n-C17:0ACP) in the cytosol. b-ketoacyl synthetase (C17:0) (EC 2.3.1.179, 2.3.1.41), encoded by NZ_CP016211_1_5654920_5653655.

Genes: NZ_CP016211_1_13304001_13305551, NZ_CP016211_1_13551650_13550145, NZ_CP016211_1_3178756_3177104, NZ_CP016211_1_5282130_5280631, NZ_CP016211_1_8035431_8036960, NZ_CP016211_1_8438867_8440465, NZ_CP016211_1_9373393_9375018, NZ_CP016211_1_3427563_3426823, NZ_CP016211_1_13983376_13982402, NZ_CP016211_1_3443720_3442746, NZ_CP016211_1_5654920_5653655, NZ_CP016211_1_5961538_5960567